Organism: Roseiarcus fermentans. Proteins placed by automatic annotation (unreviewed entries).

Member: D-alanine--D-alanine ligase (EC 6.3.2.4). Genes: ddl (DFR50_101153, A0A366FWY4)
  2 D-alanine + ATP = D-alanyl-D-alanine + ADP + phosphate + H(+) [RHEA:11224]
Member: UDP-N-acetylmuramate dehydrogenase (EC 1.3.1.98). Genes: murB (DFR50_10315, A0A366FSV4)
  UDP-N-acetyl-alpha-D-muramate + NADP(+) = UDP-N-acetyl-3-O-(1-carboxyvinyl)-alpha-D-glucosamine + NADPH + H(+) [RHEA:12248]
Member: glutamate racemase (EC 5.1.1.3). Genes: murI (DFR50_13161, A0A366EVL3)
  L-glutamate = D-glutamate [RHEA:12813]
Member: UDP-N-acetylmuramoyl-L-alanine--D-glutamate ligase (EC 6.3.2.9). Genes: murD (DFR50_10430, A0A366FPX3)
  UDP-N-acetyl-alpha-D-muramoyl-L-alanine + D-glutamate + ATP = UDP-N-acetyl-alpha-D-muramoyl-L-alanyl-D-glutamate + ADP + phosphate + H(+) [RHEA:16429]
Member: UDP-N-acetylglucosamine 1-carboxyvinyltransferase (EC 2.5.1.7). Genes: murA (DFR50_101161, A0A366FUE8)
  phosphoenolpyruvate + UDP-N-acetyl-alpha-D-glucosamine = UDP-N-acetyl-3-O-(1-carboxyvinyl)-alpha-D-glucosamine + phosphate [RHEA:18681]
Member: UDP-N-acetylmuramate--L-alanine ligase (EC 6.3.2.8). Genes: murC (DFR50_10313, A0A366FR88)
  UDP-N-acetyl-alpha-D-muramate + L-alanine + ATP = UDP-N-acetyl-alpha-D-muramoyl-L-alanine + ADP + phosphate + H(+) [RHEA:23372]
Member: UDP-N-acetylmuramoyl-L-alanyl-D-glutamate--2,6-diaminopimelate ligase (EC 6.3.2.13). Genes: murE (DFR50_10427, A0A366FRR7)
  UDP-N-acetyl-alpha-D-muramoyl-L-alanyl-D-glutamate + meso-2,6-diaminopimelate + ATP = UDP-N-acetyl-alpha-D-muramoyl-L-alanyl-gamma-D-glutamyl-meso-2,6-diaminopimelate + ADP + phosphate + H(+) [RHEA:23676]
Member: peptidoglycan glycosyltransferase (EC 2.4.99.28). Genes: DFR50_1654 (A0A366EEN1), mtgA (DFR50_14529, A0A366EMS6), DFR50_14733 (A0A366EMX7), DFR50_11188 (A0A366FI75)
  [GlcNAc-(1->4)-Mur2Ac(oyl-L-Ala-gamma-D-Glu-L-Lys-D-Ala-D-Ala)](n)-di-trans,octa-cis-undecaprenyl diphosphate + beta-D-GlcNAc-(1->4)-Mur2Ac(oyl-L-Ala-gamma-D-Glu-L-Lys-D-Ala-D-Ala)-di-trans,octa-cis-undecaprenyl diphosphate = [GlcNAc-(1->4)-Mur2Ac(oyl-L-Ala-gamma-D-Glu-L-Lys-D-Ala-D-Ala)](n+1)-di-trans,octa-cis-undecaprenyl diphosphate + di-trans,octa-cis-undecaprenyl diphosphate + H(+) [RHEA:23708]
Member: UDP-N-acetylmuramoyl-tripeptide--D-alanyl-D-alanine ligase (EC 6.3.2.10). Genes: murF (DFR50_10428, A0A366FQC0)
  D-alanyl-D-alanine + UDP-N-acetyl-alpha-D-muramoyl-L-alanyl-gamma-D-glutamyl-meso-2,6-diaminopimelate + ATP = UDP-N-acetyl-alpha-D-muramoyl-L-alanyl-gamma-D-glutamyl-meso-2,6-diaminopimeloyl-D-alanyl-D-alanine + ADP + phosphate + H(+) [RHEA:28374]
Member: phospho-N-acetylmuramoyl-pentapeptide-transferase (EC 2.7.8.13). Genes: mraY (DFR50_10429, A0A366FQ14)
  UDP-N-acetyl-alpha-D-muramoyl-L-alanyl-gamma-D-glutamyl-meso-2,6-diaminopimeloyl-D-alanyl-D-alanine + di-trans,octa-cis-undecaprenyl phosphate = di-trans,octa-cis-undecaprenyl diphospho-N-acetyl-alpha-D-muramoyl-L-alanyl-D-glutamyl-meso-2,6-diaminopimeloyl-D-alanyl-D-alanine + UMP [RHEA:28386]
Member: undecaprenyldiphospho-muramoylpentapeptide beta-N-acetylglucosaminyltransferase (EC 2.4.1.227). Genes: murG (DFR50_10432, A0A366FSN5)
  di-trans,octa-cis-undecaprenyl diphospho-N-acetyl-alpha-D-muramoyl-L-alanyl-D-glutamyl-meso-2,6-diaminopimeloyl-D-alanyl-D-alanine + UDP-N-acetyl-alpha-D-glucosamine = di-trans,octa-cis-undecaprenyl diphospho-[N-acetyl-alpha-D-glucosaminyl-(1->4)]-N-acetyl-alpha-D-muramoyl-L-alanyl-D-glutamyl-meso-2,6-diaminopimeloyl-D-alanyl-D-alanine + UDP + H(+) [RHEA:31227]
Other members. Genes: DFR50_1679 (A0A366EEG9), DFR50_14637 (A0A366EL48), DFR50_13276 (A0A366EV91), murJ (DFR50_13041, A0A366EVW4), DFR50_12920 (A0A366EZE1), DFR50_12720 (A0A366F0Y9), DFR50_12624 (A0A366F352), DFR50_11724 (A0A366FBL3), DFR50_11720 (A0A366FBQ1), DFR50_11063 (A0A366FK00), DFR50_10853 (A0A366FLN0), DFR50_104111 (A0A366FQ43), DFR50_105152 (A0A366FRZ9), DFR50_102172 (A0A366FUE4)

Pathway: peptidoglycan biosynthesis (cell wall biogenesis) in Roseiarcus fermentans.
